L-lysine degradation via saccharopine pathway in Sporisorium graminicola

Class: Amino-acid degradation. Proteins placed by automatic annotation (unreviewed entries).

Other members. Genes: EX895_004315 (A0A4U7KQA7)
